# RNA processing > RNA surveillance > mRNA deadenylation-dependent decay > mRNA decapping complex > hydrolase component DCP2

Organism: Asparagus officinalis
Source: MapMan bin assignment (PLAZA 5.0)

Genes assigned to this bin (2):
- evm.TU.AsparagusV1_01.845.V1.1
- evm.TU.AsparagusV1_07.2051.V1.1

Identifier: 16.4.2.2.2
Parent bin: RNA processing > RNA surveillance > mRNA deadenylation-dependent decay > mRNA decapping complex
